EMBL GEMs Tsukamurella pulmonis DSM 44142: Fatty Acid Metabolism
Organism: Tsukamurella pulmonis DSM 44142
12 reactions and 9 genes.
The model file names no subsystems; reactions are grouped by the subsystem or pathway that their identifiers have in BiGG, VMH, KEGG or MetaCyc, so a group may be only a fragment of its pathway.

- H+ + NADPH + O2 + Palmitoyl-CoA (n-C16:0CoA) => 2 H2O + Hexadecenoyl-CoA (n-C16:1CoA) + NADP+ in the cytosol. Palmitoyl CoA desaturase  n C160CoA   n C161CoA (EC 1.14.19.1), encoded by WP_068568228.1.
- H+ + NADPH + O2 + Stearoyl-CoA (n-C18:0CoA) => 2 H2O + NADP+ + Octadecenoyl-CoA (n-C18:1CoA) in the cytosol. Stearoyl CoA desaturase  n C180CoA   n C181CoA (EC 1.14.19.1), encoded by WP_082756619.1 or WP_082756648.1.
- ATP + 9 CoA + 7 FAD + 8 H2O + 8 NAD+ + Octadecenoate (n-C18:1) => 9 Acetyl-CoA + AMP + 7 FADH2 + 8 H+ + 8 NADH + Diphosphate in the cytosol. FAO10, encoded by WP_068533467.1 and WP_068536904.1 and WP_068537298.1 and WP_068563561.1.
- ATP + 8 CoA + 6 FAD + 7 H2O + Hexadecenoate (n-C16:1) + 7 NAD+ => 8 Acetyl-CoA + AMP + 6 FADH2 + 7 H+ + 7 NADH + Diphosphate in the cytosol. FAO11, encoded by WP_068533467.1 and WP_068536904.1 and WP_068537298.1 and WP_068563561.1.
- Dodecanoate (n-C12:0) + 3 H+ + Malonyl-CoA + 2 NADPH => CO2 + CoA + H2O + 2 NADP+ + Tetradecanoate (n-C14:0) in the cytosol. Fatty acid synthase  n C140 (EC 2.3.1.85), encoded by WP_068534389.1.
- ATP + 7 CoA + 6 FAD + 6 H2O + 6 NAD+ + Tetradecanoate (n-C14:0) => 7 Acetyl-CoA + AMP + 6 FADH2 + 6 H+ + 6 NADH + Diphosphate in the cytosol. Fatty acid oxidation (tetradecanoate), encoded by WP_068533467.1 and WP_068536904.1 and WP_068537298.1 and WP_068563561.1.
- H2O + Phosphatidyl 1D myo inositol => 1,2-Diacyl-sn-glycerol (dihexadecanoyl, n-C16:0) + H+ + 1D-myo-Inositol 1-phosphate in the cytosol. PLCD, encoded by WP_068568494.1.
- H2O + Phosphatidylethanolamine (dihexadecanoyl, n-C16:0) => 2-Acyl-sn-glycero-3-phosphoethanolamine (n-C16:0) + H+ + Hexadecanoate (n-C16:0) in the cytosol. PLIPA1E160 (EC 3.1.1.32), no gene assigned.
- ATP + 8 CoA + 7 FAD + 7 H2O + Hexadecanoate (n-C16:0) + 7 NAD+ => 8 Acetyl-CoA + AMP + 7 FADH2 + 7 H+ + 7 NADH + Diphosphate in the cytosol. Fatty acid oxidation (n-C16:0), encoded by WP_068533467.1 and WP_068536904.1 and WP_068537298.1 and WP_068563561.1.
- H2O + Phosphatidylethanolamine (dioctadecanoyl, n-C18:0) => 2-Acyl-sn-glycero-3-phosphoethanolamine (n-C18:0) + H+ + Octadecanoate (n-C18:0) in the cytosol. PLIPA1E180 (EC 3.1.1.32), no gene assigned.
- ATP + 9 CoA + 8 FAD + 8 H2O + 8 NAD+ + Octadecanoate (n-C18:0) => 9 Acetyl-CoA + AMP + 8 FADH2 + 8 H+ + 8 NADH + Diphosphate in the cytosol. Fatty acid oxidation (octadecanoate), encoded by WP_068533467.1 and WP_068536904.1 and WP_068537298.1 and WP_068563561.1.
- 3 H+ + Malonyl-CoA + 2 NADPH + Octadecanoate (n-C18:0) => CO2 + CoA + H2O + 2 NADP+ + Arachidic acid in the cytosol. FAS200, no gene assigned.